Gluconeogenesis in Catenibacterium mitsuokai DSM 15897

Genome GCF_025148785.1 (Erysipelotrichia); 3 of 6 orthologous groups present.

- PpsA, Phosphoenolpyruvate synthase/pyruvate phosphate dikinase (COG0574; EC 2.7.9.1;EC 2.7.9.2): NQ499_RS05085 (WP_040389724.1, 879 aa)
- PckA, Phosphoenolpyruvate carboxykinase, ATP-dependent (COG1866; EC 4.1.1.49): NQ499_RS05460 (WP_040389590.1, 530 aa)
- SuhB, Archaeal fructose-1,6-bisphosphatase (COG0483; EC 3.1.3.11): NQ499_RS12810 (WP_006507037.1, 259 aa)
Not found in this genome: PckG (COG1274), Fbp (COG0158), FbpC (COG3855)
